One subsystem of AGORA2 Lachnospiraceae nov ERR1022289, a genome-scale metabolic model of Lachnospiraceae nov ERR1022289, version 2.01: 26 reactions and 27 genes.
Reactions are grouped by the subsystem they have in other AGORA2 strains.

1. alcohol dehydrogenase (ethanol), EC 1.1.1.1, 1.1.1.71
   Ethanol + NAD+ <=> Acetaldehyde + H+ + NADH  (cytoplasm)
   Genes: ERR1022289.contigs.RAST.CDS.2960
   Rhea 25293; KEGG R00754; MetaNetX MNXR95725

2. Aldehyde Dehydrogenase (Acetaldehyde, NAD), EC 1.2.1.3, 1.2.1.5
   Acetaldehyde + H2O + NAD+ => Acetate + 2 H+ + NADH  (cytoplasm)
   Genes: ERR1022289.contigs.RAST.CDS.2367
   Rhea 25297; KEGG R00710; MetaNetX MNXR95749

3. Enolase, EC 4.2.1.11
   D-Glycerate 2-phosphate <=> H2O + Phosphoenolpyruvate  (cytoplasm)
   Genes: ERR1022289.contigs.RAST.CDS.1755
   Rhea 10167; KEGG R00658; MetaNetX MNXR97932

4. Pyruvate Kinase, EC 2.7.1.40
   ADP + H+ + Phosphoenolpyruvate => ATP + Pyruvate  (cytoplasm)
   Genes: ERR1022289.contigs.RAST.CDS.3907
   Rhea 18160; KEGG R00200; MetaNetX MNXR103371

5. L-Lactate Dehydrogenase, EC 1.1.1.27
   L-lactate + NAD+ <=> H+ + NADH + Pyruvate  (cytoplasm)
   Genes: ERR1022289.contigs.RAST.CDS.1571 or ERR1022289.contigs.RAST.CDS.1086
   Rhea 23447; KEGG R00703; MetaNetX MNXR101040

6. Pyruvate,phosphate dikinase., EC 2.7.9.1
   ATP + phosphate + Pyruvate => AMP + H+ + Phosphoenolpyruvate + Diphosphate  (cytoplasm)
   Genes: ERR1022289.contigs.RAST.CDS.3024
   MetaNetX MNXR4389

7. fructose-1-phosphate kinase, EC 2.7.1.56
   ATP + D-Fructose 1-phosphate => ADP + D-Fructose 1,6-bisphosphate + H+  (cytoplasm)
   Genes: unknown gene and ERR1022289.contigs.RAST.CDS.650
   MetaNetX MNXR2301

8. Fructose-Bisphosphate Aldolase, EC 4.1.2.13
   D-Fructose 1,6-bisphosphate <=> Dihydroxyacetone phosphate + Glyceraldehyde 3-phosphate  (cytoplasm)
   Genes: ERR1022289.contigs.RAST.CDS.380 or ERR1022289.contigs.RAST.CDS.1065
   Rhea 14732; KEGG R01068; MetaNetX MNXR99459

9. Triose-Phosphate Isomerase, EC 5.3.1.1
   Dihydroxyacetone phosphate <=> Glyceraldehyde 3-phosphate  (cytoplasm)
   Genes: ERR1022289.contigs.RAST.CDS.1749
   KEGG R01015; MetaNetX MNXR104918

10. Glyceraldehyde-3-Phosphate Dehydrogenase, EC 1.2.1.12, 1.2.1.59
   Glyceraldehyde 3-phosphate + NAD+ + phosphate <=> 3-Phospho-D-glyceroyl phosphate + H+ + NADH  (cytoplasm)
   Genes: ERR1022289.contigs.RAST.CDS.1747
   Rhea 10303; KEGG R01061; MetaNetX MNXR100040

11. Acylphosphatase, EC 3.6.1.7
   3-Phospho-D-glyceroyl phosphate + H2O => 3-Phospho-D-glycerate + H+ + phosphate  (cytoplasm)
   Genes: ERR1022289.contigs.RAST.CDS.1865
   KEGG R01515; MetaNetX MNXR95410

12. Phosphoglycerate Kinase, EC 2.7.2.3
   3-Phospho-D-glycerate + ATP <=> 3-Phospho-D-glyceroyl phosphate + ADP  (cytoplasm)
   Genes: ERR1022289.contigs.RAST.CDS.1748
   Rhea 14804; KEGG R01512; MetaNetX MNXR102538

13. Phosphoglycerate Mutase, EC 5.4.2.1, 5.4.2.11, 5.4.2.12
   D-Glycerate 2-phosphate <=> 3-Phospho-D-glycerate  (cytoplasm)
   Genes: ERR1022289.contigs.RAST.CDS.2831 or ERR1022289.contigs.RAST.CDS.1753
   Rhea 15904; KEGG R01518; MetaNetX MNXR102547

14. Fructose-Bisphosphatase, EC 3.1.3.11
   D-Fructose 1,6-bisphosphate + H2O => D-Fructose 6-phosphate + phosphate  (cytoplasm)
   Genes: ERR1022289.contigs.RAST.CDS.1367
   MetaNetX MNXR99465

15. beta-D-Glucose 6-phosphate ketol-isomerase, EC 5.3.1.9
   beta-D-glucose 6-phosphate <=> D-Fructose 6-phosphate  (cytoplasm)
   Genes: ERR1022289.contigs.RAST.CDS.1537
   MetaNetX MNXR82946

16. Phosphofructokinase, EC 2.7.1.11
   ATP + D-Fructose 6-phosphate => ADP + D-Fructose 1,6-bisphosphate + H+  (cytoplasm)
   Genes: ERR1022289.contigs.RAST.CDS.1234 or ERR1022289.contigs.RAST.CDS.1587 or ERR1022289.contigs.RAST.CDS.1402
   MetaNetX MNXR102507

17. Glucose-6-Phosphate Isomerase, EC 5.3.1.9
   D-Glucose 6-phosphate <=> D-Fructose 6-phosphate  (cytoplasm)
   Genes: ERR1022289.contigs.RAST.CDS.1537
   MetaNetX MNXR102535

18. aldose 1-epimerase (glucose), reversible, EC 5.1.3.3
   beta D-glucose <=> D-glucose  (cytoplasm)
   Genes: ERR1022289.contigs.RAST.CDS.2825
   MetaNetX MNXR93728

19. Hexokinase (D-Glucose:ATP), EC 2.7.1.1, 2.7.1.2
   ATP + D-glucose => ADP + D-Glucose 6-phosphate + H+  (cytoplasm)
   Genes: ERR1022289.contigs.RAST.CDS.1601
   Rhea 17828; KEGG R00299; MetaNetX MNXR100612

20. alpha-D-Glucose 6-phosphate ketol-isomerase, EC 5.3.1.9
   D-Glucose 6-phosphate <=> beta-D-glucose 6-phosphate  (cytoplasm)
   Genes: ERR1022289.contigs.RAST.CDS.1537
   MetaNetX MNXR69084

21. phosphoglucomutase, EC 5.4.2.2
   beta D-Glucose 1-phosphate <=> beta-D-glucose 6-phosphate  (cytoplasm)
   Genes: ERR1022289.contigs.RAST.CDS.434
   MetaNetX MNXR6562

22. glucose-1-phosphate adenylyltransferase, EC 2.7.7.27
   ATP + D-Glucose 1-phosphate + H+ => ADP alpha-D-glucoside(2-) + Diphosphate  (cytoplasm)
   Genes: (ERR1022289.contigs.RAST.CDS.1345 or ERR1022289.contigs.RAST.CDS.1344) and unknown gene
   MetaNetX MNXR33815

23. ATPD-glucose 6-phosphotransferase, EC 2.7.1.1
   ATP + beta D-glucose => ADP + beta-D-glucose 6-phosphate + H+  (cytoplasm)
   Genes: ERR1022289.contigs.RAST.CDS.1601
   MetaNetX MNXR5673

24. pyruvate dehydrogenase (dihydrolipoamide dehydrogenase), EC 1.8.1.4
   dihydrolipoamide + NAD+ => H+ + lipoamide + NADH  (cytoplasm)
   Genes: ERR1022289.contigs.RAST.CDS.683
   MetaNetX MNXR55548

25. Phosphofructokinase, EC 2.7.1.11
   ATP + D-Tagatose 6-phosphate => ADP + H+ + D-Tagatose 1,6-biphosphate  (cytoplasm)
   Genes: (unknown gene and ERR1022289.contigs.RAST.CDS.650) or ERR1022289.contigs.RAST.CDS.1234 or ERR1022289.contigs.RAST.CDS.1587 or ERR1022289.contigs.RAST.CDS.1402
   MetaNetX MNXR4173

26. D-Glyceraldehyde:NAD+ Oxidoreductase Ec:1.2.1.3
   D-Glyceraldehyde + H2O + NAD+ <=> D-glycerate + 2 H+ + NADH  (cytoplasm)
   Genes: ERR1022289.contigs.RAST.CDS.2367
   MetaNetX MNXR2740

Subsystem: Glycolysis/gluconeogenesis